Organism: Oryza sativa ssp. indica
Source: MapMan bin assignment (PLAZA 5.0)

Nuclear-encoded organellar (2):
OsR498G0613076100.01, OsR498G0916804200.01

Plastid-encoded (PEP) complex (25):
OsR498G1119584300.01, OsR498G1019142000.01, OsR498G0306516900.01, OsR498G0407986600.01, OsR498G0510352500.01, OsR498G0511428100.01, OsR498G0305963100.01, OsR498G0307298600.01, OsR498G0408886300.01, OsR498G0204898400.01, OsR498G0102699200.01, OsR498G0102528600.01, OsR498G0307301500.01, OsR498G0815961200.01, OsR498G1119984600.01, OsR498G1119304900.01, OsR498G0204948900.01, OsR498G0409218700.01, OsR498G0102341500.01, OsR498G1220815500.01, OsR498G1018856300.01, OsR498G0101850000.01, OsR498G0510344200.01, OsR498G0102064700.01, OsR498G0917327200.01

MapMan bin: RNA biosynthesis > organelle machinery > RNA polymerase activities
Identifier: 15.6.1
Parent bin: RNA biosynthesis > organelle machinery
Child terms with annotated genes: RNA biosynthesis > organelle machinery > RNA polymerase activities > nuclear-encoded organellar RNA polymerase (NEP) (2); RNA biosynthesis > organelle machinery > RNA polymerase activities > plastid-encoded RNA polymerase (PEP) complex (25)
